Organism: Streptomyces ipomoeae 91-03. Proteins placed by automatic annotation (unreviewed entries).

Sub-pathway: NH(3) and pyruvate from L-alanine
Step 1 of 1: alanine dehydrogenase (EC 1.4.1.1). Genes: ald (STRIP9103_01849, L1KWK6)
  L-alanine + NAD(+) + H2O = pyruvate + NH4(+) + NADH + H(+) [RHEA:18405]

Pathway: L-alanine degradation via dehydrogenase pathway (amino-acid degradation) in Streptomyces ipomoeae 91-03.
